Organism: Providencia burhodogranariea DSM 19968. Proteins placed by automatic annotation (unreviewed entries).

Member: chitin disaccharide deacetylase (EC 3.5.1.105). Genes: chbG (OOA_14082, K8WEA4)
  N,N'-diacetylchitobiose + H2O = N-acetyl-beta-D-glucosaminyl-(1->4)-D-glucosamine + acetate [RHEA:27469]
  diacetylchitobiose-6'-phosphate + H2O = N'-monoacetylchitobiose-6'-phosphate + acetate [RHEA:35083]

Pathway: chitin degradation (glycan degradation) in Providencia burhodogranariea DSM 19968.
